fatty acid elongation -- saturated

Organism: Arabidopsis lyrata
Source: AlyrataCyc enzyme list, placed on PMN pathways by enzyme name (computationally predicted pathway/genome database)

Reaction steps:
1. a 2,3,4-saturated fatty acyl-[acp] + a malonyl-[acp] + H+ => a 3-oxoacyl-[acyl-carrier protein] + CO2 + a soluble [acyl-carrier protein] (EC 2.3.1.179, 2.3.1.41; 3-OXOACYL-ACP-SYNTH-RXN)
   no enzyme is linked to this step in the database
2. a 3-oxoacyl-[acyl-carrier protein] + NADPH + H+ => a (3R)-3-hydroxyacyl-[acyl-carrier protein] + NADP+ (EC 1.1.1.100; 3-OXOACYL-ACP-REDUCT-RXN)
   enzyme: 3-oxoacyl-[ACP] reductase, encoded by AL3G50880, AL5G36430, AL1G40560, AL2G13260, AL1G21040, AL7G32330
3. a (3R)-3-hydroxyacyl-[acyl-carrier protein] => a trans-2-enoyl-[acyl-carrier protein] + H2O (EC 4.2.1.59; 3-HYDROXYDECANOYL-ACP-DEHYDR-RXN)
   enzyme: 3-hydroxyacyl-[acp] dehydratase, encoded by AL6G20650, AL1G57760, AL4G11710
4. a trans-2-enoyl-[acyl-carrier protein] + NADH + H+ => a 2,3,4-saturated fatty acyl-[acp] + NAD+ (EC 1.3.1.9; ENOYL-ACP-REDUCT-NADH-RXN)
   enzyme: 2,3,4-saturated fatty acyl-[acp]:NAD+ oxidoreductase, encoded by AL3G43550, AL8G41570, AL8G41600
5. NADPH + a trans-2-enoyl-[acyl-carrier protein] + H+ => a 2,3,4-saturated fatty acyl-[acp] + NADP+ (EC 1.3.1.10, 1.3.1.104, 1.3.1.39; ENOYL-ACP-REDUCT-NADPH-RXN)
   enzyme: 2,3,4-saturated fatty acyl-[acp] dehydrogenase, encoded by AL5G24450
   follows step 3

Genes (13): AL3G50880, AL5G36430, AL1G40560, AL2G13260, AL1G21040, AL7G32330, AL6G20650, AL1G57760, AL4G11710, AL3G43550, AL8G41570, AL8G41600, AL5G24450

Identifier: FASYN-ELONG-PWY
Pathway class: Fatty Acid Biosynthesis
Linked pathways: an acetoacetyl-[acp] -> fatty acid biosynthesis initiation I
Evidence in the reference record: experimental

Summary (from the reference record of this pathway):
The existence of this pathway in Arabidopsis is supported by literature evidence. The computational assignments of enzymes and genes to the pathway remain to be validated. Condensing enzymes, KAS I and KAS II are responsible for the elongation steps from C4 to C16, and from C16 to C18, respectively.
